Organism: Cajanus cajan

Inferred computationally, by protein orthology, from the curated rice pathway; names of forms and residue numbers follow that pathway's proteins.

Steps (the source gives no order; links and order are inferred where one step's product is used by another):

1. beta-carotene [plastid stroma]->9-cis-beta-carotene [plastid stroma]
Inputs: beta-carotene
Outputs: 9-cis-beta-carotene
Compartment: plastid stroma
Enzyme or catalyst: Homologues of D27, cis-trans isomerase activity (EC 5.2)
Where:
  Homologues of D27 = any of C.cajan_00953, C.cajan_30388
Next: step 2

2. 9-cis-beta-carotene [plastid stroma]->9-cis-10'-apo-beta-carotenal [plastid stroma]
Inputs: 9-cis-beta-carotene + O2
Outputs: 9-cis-10'-apo-beta-carotenal + beta-ionone
Compartment: plastid stroma
Enzyme or catalyst: C.cajan_46447, oxidoreductase activity, acting on single donors with incorporation of molecular oxygen, incorporation of two atoms of oxygen (EC 1.13.11)
Next: step 3

3. 9-cis-10'-apo-beta-carotenal [plastid stroma]->(2E,4E,6E)-7-hydroxy-4-methylhepta-2,4,6-trienal [plastid stroma]
Inputs: 9-cis-10'-apo-beta-carotenal + 2 O2
Outputs: (2E,4E,6E)-7-hydroxy-4-methylhepta-2,4,6-trienal + carlactone
Compartment: plastid stroma
Enzyme or catalyst: C.cajan_11046, oxidoreductase activity, acting on single donors with incorporation of molecular oxygen, incorporation of two atoms of oxygen (EC 1.13.11)

4. carlactone [cytosol]->strigolactone [cytosol]
Inputs: carlactone
Outputs: strigolactone
Compartment: cytosol
Enzyme or catalyst: Homologues of MAX1-like (LOC_Os02g12890), oxidoreductase activity, acting on paired donors, with incorporation or reduction of molecular oxygen, NAD(P)H as one donor, and incorporation of one atom of oxygen (EC 1.14.13)
Where:
  Homologues of MAX1-like (LOC_Os02g12890) = any of C.cajan_09273, C.cajan_44443

Members (6): C.cajan_00953, C.cajan_09273, C.cajan_11046, C.cajan_30388, C.cajan_44443, C.cajan_46447

Name of the pathway: Strigolactone biosynthesis
Plant Reactome R-CCA-5367729; GO: strigolactone biosynthetic process (GO:1901601)

Parent pathway: Hormone signaling, transport, and metabolism; Strigolactone signaling